Tetrahydrofolate biosynthesis in Pseudomonas japonica

Class: Cofactor biosynthesis. Proteins placed by automatic annotation (unreviewed entries).

Sub-pathway: 2-amino-4-hydroxy-6-hydroxymethyl-7,8-dihydropteridine diphosphate from 7,8-dihydroneopterin triphosphate
Step 3 of 4: dihydroneopterin aldolase (EC 4.1.2.25); 7,8-dihydroneopterin epimerase (EC 5.1.99.8). Genes: SAMN05444352_114110 (A0A239H495)
  7,8-dihydroneopterin = 6-hydroxymethyl-7,8-dihydropterin + glycolaldehyde [RHEA:10540]
  7,8-dihydroneopterin = 7,8-dihydromonapterin [RHEA:45328]

Sub-pathway: 7,8-dihydrofolate from 2-amino-4-hydroxy-6-hydroxymethyl-7,8-dihydropteridine diphosphate and 4-aminobenzoate
Step 1 of 2: dihydropteroate synthase (EC 2.5.1.15). Genes: SAMN05444352_10750 (A0A239E1Q2)
  (7,8-dihydropterin-6-yl)methyl diphosphate + 4-aminobenzoate = 7,8-dihydropteroate + diphosphate [RHEA:19949]
Step 2 of 2: tetrahydrofolate synthase (EC 6.3.2.17); dihydrofolate synthase (EC 6.3.2.12). Genes: SAMN05444352_112128 (A0A239GE41)
  (6S)-5,6,7,8-tetrahydrofolyl-(gamma-L-Glu)(n) + L-glutamate + ATP = (6S)-5,6,7,8-tetrahydrofolyl-(gamma-L-Glu)(n+1) + ADP + phosphate + H(+) [RHEA:10580]
  7,8-dihydropteroate + L-glutamate + ATP = 7,8-dihydrofolate + ADP + phosphate + H(+) [RHEA:23584]
  10-formyltetrahydrofolyl-(gamma-L-Glu)(n) + L-glutamate + ATP = 10-formyltetrahydrofolyl-(gamma-L-Glu)(n+1) + ADP + phosphate + H(+) [RHEA:51904]
  (6R)-5,10-methylenetetrahydrofolyl-(gamma-L-Glu)(n) + L-glutamate + ATP = (6R)-5,10-methylenetetrahydrofolyl-(gamma-L-Glu)(n+1) + ADP + phosphate + H(+) [RHEA:51912]

Sub-pathway: 5,6,7,8-tetrahydrofolate from 7,8-dihydrofolate
Step 1 of 1: dihydrofolate reductase (EC 1.5.1.3). Genes: SAMN05444352_104160 (A0A239CGP2)
  (6S)-5,6,7,8-tetrahydrofolate + NADP(+) = 7,8-dihydrofolate + NADPH + H(+) [RHEA:15009]

Not placed at a step:
Other members. Genes: SAMN05444352_10728 (A0A239E027), SAMN05444352_114111 (A0A239H7J5), SAMN05444352_12284 (A0A239JJB3)
